# Cysteine and methionine metabolism - Sphingopyxis fribergensis
KEGG pathway sphk00270
Organism: Sphingopyxis fribergensis (Prokaryotes > Bacteria > Alphaproteobacteria > Sphingopyxis)
Projected from a reference pathway through KEGG orthologs, so not all of it need apply to this organism.
Class: Metabolism > Amino acid metabolism

[Cysteine biosynthesis, serine => cysteine (module M00021, complete in this genome)]
Step 1: L-Serine <=> O-Acetyl-L-serine. L-Serine + Acetyl-CoA <=> O-Acetyl-L-serine + CoA (R00586, EC 2.3.1.30). Catalysed by serine O-acetyltransferase: SKP52_15985, SKP52_07210.
Step 2: O-Acetyl-L-serine + Hydrogen sulfide => L-Cysteine. O-Acetyl-L-serine + Hydrogen sulfide <=> L-Cysteine + Acetate (R00897, EC 2.5.1.47). Catalysed by cysteine synthase: cysK (SKP52_10225), cysB (SKP52_14865).

[Methionine biosynthesis, aspartate => homoserine => methionine (module M00017, partly present)]
Step 1: L-Aspartate => 4-Phospho-L-aspartate. ATP + L-Aspartate <=> ADP + 4-Phospho-L-aspartate (R00480, EC 2.7.2.4). Catalysed by aspartate kinase: SKP52_15810, lysC (SKP52_14360).
Step 2: 4-Phospho-L-aspartate => L-Aspartate 4-semialdehyde. L-Aspartate 4-semialdehyde + Orthophosphate + NADP+ <=> 4-Phospho-L-aspartate + NADPH + H+ (R02291, EC 1.2.1.11). Catalysed by aspartate-semialdehyde dehydrogenase: asd (SKP52_18155).
Step 3: L-Aspartate 4-semialdehyde <=> L-Homoserine. L-Homoserine + NAD+ <=> L-Aspartate 4-semialdehyde + NADH + H+ (R01773, EC 1.1.1.3). Catalysed by homoserine dehydrogenase: SKP52_21895. Alternatively: L-Homoserine + NADP+ <=> L-Aspartate 4-semialdehyde + NADPH + H+ (R01775, EC 1.1.1.3). Catalysed by homoserine dehydrogenase: SKP52_21895.
Step 4: L-Homoserine <=> O-Succinyl-L-homoserine. Succinyl-CoA + L-Homoserine <=> CoA + O-Succinyl-L-homoserine (R01777, EC 2.3.1.46). Catalysed by homoserine O-acetyltransferase/O-succinyltransferase: SKP52_09235, metX (SKP52_20585).
Step 5: O-Succinyl-L-homoserine => L-Cystathionine. Reaction R03260. No gene is listed for this step.
Step 6: From the product of step 3: L-Homoserine => O-Phospho-L-homoserine. Reaction R01771. No gene is listed for this step.
Step 7: O-Phospho-L-homoserine => L-Cystathionine. Reaction R13363. No gene is listed for this step.
Step 8: L-Cystathionine => L-Homocysteine. L-Cystathionine + H2O <=> L-Homocysteine + Ammonia + Pyruvate (R01286, EC 4.4.1.13). Catalysed by cysteine-S-conjugate beta-lyase: SKP52_23000, metC (SKP52_00560).
Step 9: L-Homocysteine => L-Methionine. 5-Methyltetrahydrofolate + L-Homocysteine <=> Tetrahydrofolate + L-Methionine (R00946, EC 2.1.1.13). Catalysed by 5-methyltetrahydrofolate--homocysteine methyltransferase: metH1 (SKP52_03775), metH2 (SKP52_03780). Alternatively: 5-Methyltetrahydropteroyltri-L-glutamate + L-Homocysteine <=> Tetrahydropteroyltri-L-glutamate + L-Methionine (R04405, EC 2.1.1.14). Catalysed by 5-methyltetrahydropteroyltriglutamate--homocysteine methyltransferase: metE (SKP52_12220), SKP52_06075.

[Methionine degradation (module M00035, partly present)]
Step 1: L-Methionine => S-Adenosyl-L-methionine. Orthophosphate + Diphosphate + S-Adenosyl-L-methionine <=> ATP + L-Methionine + H2O (R00177, EC 2.5.1.6). Catalysed by S-adenosylmethionine synthetase: metK (SKP52_02230).
Step 2: S-Adenosyl-L-methionine => S-Adenosyl-L-homocysteine. S-Adenosyl-L-methionine + DNA cytosine <=> S-Adenosyl-L-homocysteine + 5-Methylcytosine in DNA (R04858, EC 2.1.1.37). Catalysed by DNA (cytosine-5)-methyltransferase 1: SKP52_16960, SKP52_02805.
Step 3: S-Adenosyl-L-homocysteine => L-Homocysteine. S-Adenosyl-L-homocysteine + H2O <=> Adenosine + L-Homocysteine (R00192, EC 3.13.2.1). Catalysed by adenosylhomocysteinase: ahcY (SKP52_17970).
Step 4: L-Serine + L-Homocysteine => L-Cystathionine. Reaction R01290. No gene is listed for this step.

[Further reactions]
5'-Methylthioadenosine => 5-Methylthio-D-ribose. 5'-Methylthioadenosine + H2O <=> Adenine + 5-Methylthio-D-ribose (R01401, EC 3.2.2.9). Catalysed by adenosylhomocysteine nucleosidase: SKP52_18680.
5'-Methylthioadenosine => S-Methyl-5-thio-D-ribose 1-phosphate. 5'-Methylthioadenosine + Orthophosphate <=> Adenine + S-Methyl-5-thio-D-ribose 1-phosphate (R01402, EC 2.4.2.28). Catalysed by purine-nucleoside/S-methyl-5'-thioadenosine phosphorylase / adenosine deaminase: SKP52_04575.
S-Adenosyl-L-homocysteine => S-Ribosyl-L-homocysteine. S-Adenosyl-L-homocysteine + H2O <=> S-Ribosyl-L-homocysteine + Adenine (R00194, EC 3.2.2.9). Catalysed by adenosylhomocysteine nucleosidase: SKP52_18680.
L-Methionine => Methanethiol. L-Methionine + H2O <=> Methanethiol + Ammonia + 2-Oxobutanoate (R00654, EC 4.4.1.11). Catalysed by methionine-gamma-lyase: SKP52_04565.
L-Homoserine => O-Acetyl-L-homoserine. Acetyl-CoA + L-Homoserine <=> CoA + O-Acetyl-L-homoserine (R01776, EC 2.3.1.31). Catalysed by homoserine O-acetyltransferase/O-succinyltransferase: SKP52_09235, metX.
2-Oxobutanoate <=> (S)-2-Aminobutanoate. (S)-2-Aminobutanoate + 2-Oxoglutarate <=> 2-Oxobutanoate + L-Glutamate (R10991, EC 2.6.1.42). Catalysed by branched-chain amino acid aminotransferase: ilvE (SKP52_03830).
(S)-2-Aminobutanoate => gamma-L-Glutamyl-L-2-aminobutyrate. ATP + L-Glutamate + (S)-2-Aminobutanoate <=> ADP + Orthophosphate + gamma-L-Glutamyl-L-2-aminobutyrate (R10993, EC 6.3.2.2). Catalysed by glutamate---cysteine ligase: gsh (SKP52_00185).
gamma-L-Glutamyl-L-2-aminobutyrate => Ophthalmate. ATP + gamma-L-Glutamyl-L-2-aminobutyrate + Glycine <=> ADP + Orthophosphate + Ophthalmate (R10994, EC 6.3.2.3). Catalysed by glutathione synthase: gshB (SKP52_05465).
O-Succinyl-L-homoserine => L-Homocysteine. O-Succinyl-L-homoserine + Hydrogen sulfide <=> L-Homocysteine + Succinate (R01288, EC 2.5.1.-). Catalysed by O-succinylhomoserine sulfhydrylase: metZ (SKP52_09810).
L-Cysteine <=> Pyruvate. L-Cysteine + H2O <=> Hydrogen sulfide + Pyruvate + Ammonia (R00782, EC 4.4.1.13). Catalysed by cysteine-S-conjugate beta-lyase: SKP52_23000, metC.
3-Sulfino-L-alanine => 3-Sulfinylpyruvate. 3-Sulfino-L-alanine + 2-Oxoglutarate <=> 3-Sulfinylpyruvate + L-Glutamate (R02619, EC 2.6.1.1). Catalysed by aspartate aminotransferase: aatA (SKP52_17765).
Mercaptopyruvate => Pyruvate. Mercaptopyruvate + Thioredoxin <=> Hydrogen sulfide + Pyruvate + Thioredoxin disulfide (R03105, EC 2.8.1.2). Catalysed by thiosulfate/3-mercaptopyruvate sulfurtransferase: SKP52_00555.
L-Cysteine <=> Mercaptopyruvate. L-Cysteine + 2-Oxoglutarate <=> Mercaptopyruvate + Glutamate (R00896, EC 2.6.1.1). Catalysed by aspartate aminotransferase: aatA.
L-Cysteate <=> 3-Sulfopyruvate. L-Cysteate + 2-Oxoglutarate <=> 3-Sulfopyruvate + L-Glutamate (R02433, EC 2.6.1.1). Catalysed by aspartate aminotransferase: aatA.
L-Cystine => Thiocysteine. L-Cystine + H2O <=> Pyruvate + Ammonia + Thiocysteine (R02408, EC 4.4.1.13). Catalysed by cysteine-S-conjugate beta-lyase: SKP52_23000, metC.
L-Serine => Dehydroalanine. L-Serine <=> Dehydroalanine + H2O (R00590, EC 4.3.1.17). Catalysed by L-serine dehydratase: sdaA (SKP52_16425).
O-Phospho-L-serine <=> 3-Phosphonooxypyruvate. O-Phospho-L-serine + 2-Oxoglutarate <=> 3-Phosphonooxypyruvate + L-Glutamate (R04173, EC 2.6.1.52). Catalysed by phosphoserine aminotransferase: serC (SKP52_04740).
3-Phosphonooxypyruvate <=> 3-Phospho-D-glycerate. 3-Phospho-D-glycerate + NAD+ <=> 3-Phosphonooxypyruvate + NADH + H+ (R01513, EC 1.1.1.95). Catalysed by D-3-phosphoglycerate dehydrogenase / 2-oxoglutarate reductase: serA (SKP52_04735).
O-Phospho-L-serine => L-Cysteine. O-Phospho-L-serine + Hydrogen sulfide <=> L-Cysteine + Orthophosphate (R07274, EC 2.5.1.47). Catalysed by cysteine synthase: cysK, cysB.
L-Methionine S-oxide => L-Methionine. L-Methionine + Thioredoxin disulfide + H2O <=> L-Methionine S-oxide + Thioredoxin (R02025, EC 1.8.4.14). Catalysed by L-methionine (R)-S-oxide reductase: SKP52_12145.
(2R)-3-Sulfolactate <=> 3-Sulfopyruvate. (2R)-3-Sulfolactate + NAD+ <=> 3-Sulfopyruvate + NADH + H+ (R07136, EC 1.1.1.37). Catalysed by malate dehydrogenase: mdh (SKP52_03330).

[Modules complete in this genome]
Cysteine biosynthesis, serine => cysteine (M00021)
